Clusters of the STRING functional association network
Organism: Vibrio mimicus

RNA degradation, and mRNA metabolic process: rnr, rne, rnd, VM_05355, VM_07860, VM_07930, pnp, hrpB, csrA, VM_13355, hfq, rho, rhlB, rph, VM_15055, rnpA, VM_17170, deaD, rnb, rhlE, tmcA
Mixed, incl. L-threonylcarbamoyladenylate synthase, and Membrane fusion protein, biotin-lipoyl like domain: tsaC, VM_00230, VM_05750, VM_18830, VM_18835
DEAD/DEAH box helicase domain, and Exoribonuclease activity: rnr, rnd, VM_05355, VM_07860, VM_07930, hrpB, VM_13355, rph, VM_17170, rhlE, tmcA
Exoribonuclease activity, and Helicase-associated domain: rnr, rnd, VM_05355, VM_07930, rph, tmcA
Mostly uncharacterized, incl. Sigma factor activity, and Negative regulation of cellular metabolic process: VM_00520, yihI, VM_00530, VM_00710, metJ, VM_01580, VM_01805, VM_01930, VM_02150, VM_02580, VM_03225, VM_03400, VM_03405, VM_03410, VM_03740, VM_03835, VM_03840, VM_03845, VM_04455, seqA, VM_04635, VM_04650, VM_04765, VM_04770, VM_04775, VM_04995, VM_05530, fadR, VM_07255, VM_07265, VM_07295, VM_08205, VM_08210, VM_08470, VM_09360, VM_09890, VM_09895, VM_10115, VM_10630, syd, mutH, VM_11945, rraB, VM_13680, slyX, VM_19185
Mostly uncharacterized, incl. Negative regulation of cellular metabolic process, and DNA modification: VM_00520, yihI, VM_00530, VM_00710, metJ, VM_01580, VM_01805, VM_01930, VM_02150, VM_02580, VM_03225, VM_03740, VM_03835, VM_03840, VM_03845, VM_04455, seqA, VM_04635, VM_04650, VM_04765, VM_04770, VM_04775, VM_04995, VM_05530, fadR, VM_07255, VM_07265, VM_07295, VM_08470, VM_09360, VM_10115, VM_10630, syd, mutH, VM_11945, rraB, VM_13680, slyX, VM_19185
Mostly uncharacterized, incl. MotY N-terminal domain, and Methyltransferase domain: VM_00520, yihI, VM_00530, VM_01930, VM_02150, VM_03225, VM_03740, VM_03835, VM_03840, VM_03845, VM_04455, VM_04635, VM_04650, VM_04995, VM_05530, VM_07255, VM_07265, VM_07295, VM_08470, VM_10115, VM_13680, VM_19185
Mostly uncharacterized, incl. Outer membrane protein beta-barrel domain, and Extracellular polysaccharide metabolic process: VM_01930, VM_02150, VM_03225, VM_03740, VM_03835, VM_03840, VM_03845, VM_04455, VM_04995, VM_05530, VM_07255, VM_07265, VM_07295, VM_08470, VM_13680, VM_19185
Mixed, incl. Extracellular polysaccharide metabolic process, and Sel1-like repeat: VM_01930, VM_02150, VM_03225, VM_03740, VM_03835, VM_03840, VM_03845, VM_04995, VM_05530, VM_08470
Mixed, incl. Sel1-like repeat, and PilZ domain: VM_01930, VM_02150, VM_03225, VM_05530, VM_08470
Mixed, incl. Ribbon-helix-helix, and Regulation of fatty acid metabolic process: VM_00710, metJ, VM_01580, VM_01805, seqA, VM_04765, VM_04770, VM_04775, fadR, VM_09360, VM_10630, syd, mutH, VM_11945, rraB
Mixed, incl. Ribbon-helix-helix, and Regulation of fatty acid metabolic process: VM_00710, metJ, VM_01580, VM_01805, seqA, fadR, VM_09360, mutH, VM_11945, rraB
Ribbon-helix-helix, and Regulation of nuclease activity: metJ, seqA, VM_09360, VM_11945, rraB
RNA polymerase sigma factor 70, ECF, conserved site, and Lon protease, N-terminal domain: VM_03400, VM_03405, VM_03410, VM_09890, VM_09895
Mixed, incl. Type II protein secretion system complex, and Cytochrome c-like domain: VM_00515, VM_00820, gspC, gspD, gspE, gspF, gspG, GspH, gspI, gspJ, VM_00920, gspL, VM_00930, VM_00935, VM_02450, cca, VM_02750, VM_02755, VM_04090, rrtA, VM_05075, VM_08640, VM_13080, VM_14685
Type II protein secretion system complex, and Nickel: gspC, gspD, gspE, gspF, gspG, GspH, gspI, gspJ, VM_00920, gspL, VM_00930, VM_00935, cca, VM_02750, VM_02755, rrtA, VM_05075
Type II protein secretion system complex, and NolW-like: gspC, gspD, gspE, gspF, gspG, GspH, gspI, gspJ, VM_00920, gspL, VM_00930, VM_00935
Pilin-like, and Type II secretion system protein GspM: GspH, gspI, gspJ, VM_00920, gspL, VM_00930
RNA helicase, DEAD-box type, Q motif, and Helicase-associated domain: VM_07860, hrpB, VM_13355, VM_17170, rhlE
Cytochrome c-like domain, and Biological process involved in interaction with host: VM_00515, VM_02450, VM_04090, VM_13080, VM_14685
Mixed, incl. Regulation of signaling, and Peptidase M16, zinc-binding site: VM_04585, sixA, VM_10710, VM_10715, VM_10720, VM_10725
Mixed, incl. L-serine catabolic process, and Protein of unknown function DUF1496: VM_00610, VM_00615, VM_00620, VM_06250, VM_06255, VM_06415, VM_06880, VM_07420, VM_16225, VM_17215
Mixed, incl. Protein of unknown function DUF4250, and Glutaredoxin active site: VM_06415, VM_06880, VM_07420, VM_16225, VM_17215
Mixed, incl. NADH dehydrogenase activity, and Potassium uptake protein TrkA: VM_01885, VM_01890, VM_01895, kefG, kefB, VM_01910
Mixed, incl. Arginine metabolism, and MatE: astA, astD, VM_01865, VM_05725, VM_07245, VM_07250, astE
Mostly uncharacterized, incl. ATPase-coupled lipid transmembrane transporter activity, and AsmA: VM_02090, VM_05740, VM_06855, VM_07435, VM_07440, VM_07445, proQ, VM_07460, VM_07465, VM_08630, VM_09920, VM_09930, VM_09940, VM_14050, VM_15840, VM_17260, VM_19190, VM_19195, VM_19200, VM_19205
Mostly uncharacterized, incl. AsmA, and ACT domain: VM_02090, VM_06855, VM_08630, VM_09920, VM_09930, VM_09940, VM_14050, VM_15840, VM_19190, VM_19195, VM_19200, VM_19205
Mixed, incl. Membrane fusion protein, biotin-lipoyl like domain, and ATPase-coupled lipid transmembrane transporter activity: VM_06855, VM_19190, VM_19195, VM_19200, VM_19205
Mixed, incl. Mce/MlaD, and Annealing activity: VM_07435, VM_07440, VM_07445, proQ, VM_07460, VM_07465
mRNA catabolic process, and Transcription termination: rne, pnp, csrA, hfq, rho, rhlB
Mixed, incl. Pilus organization, and Protein transport across the cell outer membrane: VM_00110, VM_00185, dprA, VM_00955, VM_01765, VM_01770, VM_01775, VM_01780, VM_01785, VM_02260, VM_02850, VM_02855, pilB, VM_02865, VM_04835, VM_05340, VM_05660, VM_06900, VM_07475, VM_10820, VM_10825, VM_10830, VM_10835, VM_10840, VM_11700, VM_13050, VM_13055, tldD, VM_13425, VM_13430, VM_13435, VM_13440, mreD, VM_13450, VM_13455, VM_13460, VM_13465, VM_13470, VM_13475, VM_13480, VM_13485, VM_13490, VM_13495, VM_13500, VM_13505, VM_13510, VM_13515, VM_13520, VM_13525, VM_13530, VM_13535, VM_14480
Mixed, incl. Protein transport across the cell outer membrane, and Pilus assembly: VM_02260, VM_07475, VM_11700, tldD, VM_13425, VM_13430, VM_13435, VM_13440, mreD, VM_13450, VM_13455, VM_13460, VM_13465, VM_13470, VM_13475, VM_13480, VM_13485, VM_13490, VM_13495, VM_13500, VM_13505, VM_13510, VM_13515, VM_13520, VM_13525, VM_13530, VM_13535
Mixed, incl. Prokaryotic N-terminal methylation site, and Pilus assembly: VM_13460, VM_13465, VM_13470, VM_13475, VM_13480, VM_13485, VM_13490, VM_13495, VM_13500, VM_13505, VM_13510, VM_13515, VM_13520, VM_13525, VM_13530, VM_13535
Mixed, incl. Pilus assembly protein, PilO, and Secretin/TonB, short N-terminal domain: VM_13490, VM_13500, VM_13505, VM_13510, VM_13520, VM_13530, VM_13535
Prokaryotic N-terminal methylation site, and Concanavalin A-like lectin/glucanase domain superfamily: VM_13460, VM_13465, VM_13470, VM_13475, VM_13480
Mixed, incl. Ribonuclease E/G, and Maf-like protein: VM_13425, VM_13430, VM_13435, VM_13440, mreD, VM_13450, VM_13455
Mixed, incl. Pilus organization, and Horizontal gene transfer: VM_00110, VM_00185, dprA, VM_00955, VM_01765, VM_01770, VM_01775, VM_01780, VM_01785, VM_02850, VM_02855, pilB, VM_02865, VM_04835, VM_05340, VM_05660, VM_06900, VM_10820, VM_10825, VM_10830, VM_10835, VM_10840, VM_13050, VM_13055, VM_14480
Pilus organization, and Type II/IV secretion system protein: VM_00185, VM_01765, VM_01770, VM_01775, VM_01780, VM_01785, VM_02850, VM_02855, pilB, VM_02865, VM_06900, VM_10820, VM_10825, VM_10830, VM_10835, VM_10840, VM_13050, VM_13055
Mixed, incl. Type IV pilus-dependent motility, and Pilus: VM_00185, VM_01765, VM_01770, VM_01775, VM_01780, VM_01785, VM_02850, VM_02855, pilB, VM_02865, VM_06900, VM_13050, VM_13055
Pilus, and Type IV pilus assembly: VM_01765, VM_01770, VM_01775, VM_01780, VM_01785
